# Teichoic acid biosynthesis - Lacunisphaera limnophila
KEGG pathway obg00552
Organism: Lacunisphaera limnophila (Prokaryotes > Bacteria > Verrucomicrobiota > Lacunisphaera)
Genes are placed on KEGG's reference pathway by orthology. The organism may not use every step.
Class: Metabolism > Glycan biosynthesis and metabolism

Reactions
di-trans,poly-cis-Undecaprenyl diphosphate => di-trans,poly-cis-Undecaprenyl phosphate. di-trans,poly-cis-Undecaprenyl diphosphate + H2O <=> di-trans,poly-cis-Undecaprenyl phosphate + Orthophosphate (R05627, EC 3.6.1.27). Catalysed by undecaprenyl-diphosphatase: uppP (Verru16b_02493).
N-Acetyl-alpha-D-glucosaminyl-diphospho-ditrans,octacis-undecaprenol + UDP-N-acetyl-D-mannosamine => N-Acetyl-beta-D-mannosaminyl-(1->4)-N-acetyl-alpha-D-glucosaminyl-diphospho-ditrans,octacis-undecaprenol. UDP-N-acetyl-D-mannosamine + N-Acetyl-alpha-D-glucosaminyl-diphospho-ditrans,octacis-undecaprenol <=> N-Acetyl-beta-D-mannosaminyl-(1->4)-N-acetyl-alpha-D-glucosaminyl-diphospho-ditrans,octacis-undecaprenol + UDP (R06129, EC 2.4.1.187). Catalysed by N-acetylglucosaminyldiphosphoundecaprenol N-acetyl-beta-D-mannosaminyltransferase: tagA (Verru16b_01670).
UDP-D-glucose + 1,2-Diacyl-sn-glycerol => beta-Glc-DAG. UDP-D-glucose + 1,2-Diacyl-sn-glycerol <=> UDP + beta-Glc-DAG (R12898, EC 2.4.1.315). Catalysed by processive 1,2-diacylglycerol beta-glucosyltransferase: ugtP_1 (Verru16b_01989), ugtP_2 (Verru16b_02298).
UDP-D-glucose + beta-Glc-DAG => Glc2-DAG. UDP-D-glucose + beta-Glc-DAG <=> UDP + Glc2-DAG (R12899, EC 2.4.1.315). Catalysed by processive 1,2-diacylglycerol beta-glucosyltransferase: ugtP_1, ugtP_2.
